Pathway: Biosynthesis of enediyne antibiotics - Rubrobacter tropicus
KEGG pathway rub01059
Organism: Rubrobacter tropicus (Prokaryotes > Bacteria > Actinomycetota > Rubrobacter)
Derived from the reference map by orthology, which does not show that the pathway is active here.
Class: Metabolism > Metabolism of terpenoids and polyketides

Reactions:
(S)-beta-Tyrosyl-[pcp] => (S)-3-Chloro-beta-tyrosyl-[pcp]. (S)-beta-Tyrosyl-[pcp] + FADH2 + Cl- + Oxygen + H+ <=> (S)-3-Chloro-beta-tyrosyl-[pcp] + FAD + 2 H2O (R11368, EC 1.14.19.-). Catalysed by flavin reductase: GBA63_07015.
(R)-2-Aza-beta-tyrosyl-[pcp] => (R)-2-Aza-3-chloro-beta-tyrosyl-[pcp]. (R)-2-Aza-beta-tyrosyl-[pcp] + FADH2 + Cl- + Oxygen + H+ <=> (R)-2-Aza-3-chloro-beta-tyrosyl-[pcp] + FAD + 2 H2O (R11393, EC 1.14.19.-). Catalysed by flavin reductase: GBA63_07015.
